Citric Acid Cycle in Desulfofustis glycolicus DSM 9705
Subsystem of EMBL GEMs Desulfofustis glycolicus DSM 9705, a genome-scale metabolic model of Desulfofustis glycolicus DSM 9705. It holds 11 reactions and 16 genes.
The model file names no subsystems; reactions are grouped by the subsystem or pathway that their identifiers have in BiGG, VMH, KEGG or MetaCyc, so a group may be only a fragment of its pathway.

1. Oxoglutarate dehydrogenase (dihydrolipoamide S-succinyltransferase) (AKGDb), EC 2.3.1.61
   CoA + S Succinyldihydrolipoamide -> Succinyl-CoA + Dihydrolipoamide  (cytosol)
   Genes: WP_073377639.1

2. Succinyl-CoA synthetase (ADP-forming) (SUCOAS), EC 6.2.1.5
   ATP + CoA + Succinate <-> ADP + Phosphate + Succinyl-CoA  (cytosol)
   Genes: (WP_073373350.1 and WP_073375072.1) or (WP_073375068.1 and WP_073375072.1)

3. Fumarase (FUM), EC 4.2.1.2
   Fumarate + H2O <-> L-Malate  (cytosol)
   Genes: WP_073377520.1 or WP_073377546.1

4. Malate dehydrogenase (MDH), EC 1.1.1.37
   L-Malate + NAD+ <-> H+ + NADH + Oxaloacetate  (cytosol)
   Genes: WP_073373442.1

5. Citrate synthase (CS), EC 2.3.3.3
   Acetyl-CoA + H2O + Oxaloacetate -> Citrate + CoA + H+  (cytosol)
   Genes: WP_073373615.1 or WP_073375762.1 or WP_073377691.1

6. Aconitase (ACONT), EC 4.2.1.3
   Citrate <-> Isocitrate  (cytosol)
   Genes: WP_073375152.1

7. Aconitase (half-reaction B, Isocitrate hydro-lyase) (ACONTb), EC 4.2.1.3
   Cis-Aconitate + H2O <-> Isocitrate  (cytosol)
   Genes: WP_073377642.1

8. Isocitrate dehydrogenase (NADP) (ICDHyr), EC 1.1.1.42
   Isocitrate + NADP+ <-> 2-Oxoglutarate + CO2 + NADPH  (cytosol)
   Genes: WP_073373883.1

9. 2-Oxogluterate dehydrogenase (AKGDH), EC 2.3.1.61
   2-Oxoglutarate + CoA + NAD+ -> CO2 + NADH + Succinyl-CoA  (cytosol)
   Genes: (WP_073375573.1 and WP_073377638.1 and WP_073377639.1) or (WP_073377638.1 and WP_073377639.1 and WP_073377640.1)

10. 2 oxoglutarate decarboxylase (OXGDC), EC 4.1.1.71
   2-Oxoglutarate + H+ -> CO2 + Succinic semialdehyde  (cytosol)
   Genes: WP_073377638.1

11. Aconitase (half-reaction A, Citrate hydro-lyase) (ACONTa), EC 4.2.1.3
   Citrate <-> Cis-Aconitate + H2O  (cytosol)
   Genes: WP_073377642.1